A KEGG organism pathway
Organism: Ectothiorhodospiraceae bacterium BW-2 (Prokaryotes > Bacteria > other Gammaproteobacteria > unclassified Ectothiorhodospiraceae)
Derived from the reference map by orthology, which does not show that the pathway is active here.
Only part of this genome's gene assignments is listed here.

Reactions
  UDP-N-acetyl-alpha-D-glucosamine => UDP-3-O-(3-hydroxytetradecanoyl)-N-acetylglucosamine. (3R)-3-Hydroxytetradecanoyl-[acyl-carrier protein] + UDP-N-acetyl-alpha-D-glucosamine <=> Acyl-carrier protein + UDP-3-O-(3-hydroxytetradecanoyl)-N-acetylglucosamine (R04567, EC 2.3.1.129). Catalysed by UDP-N-acetylglucosamine acyltransferase: D5085_14850.
  UDP-3-O-(3-hydroxytetradecanoyl)-D-glucosamine => UDP-2,3-bis(3-hydroxytetradecanoyl)glucosamine. UDP-3-O-(3-hydroxytetradecanoyl)-D-glucosamine + (3R)-3-Hydroxytetradecanoyl-[acyl-carrier protein] <=> UDP-2,3-bis(3-hydroxytetradecanoyl)glucosamine + Acyl-carrier protein (R04550, EC 2.3.1.191). Catalysed by UDP-3-O-[3-hydroxymyristoyl] glucosamine N-acyltransferase: lpxD (D5085_14840).
  Lipid A disaccharide => 2,3,2'3'-Tetrakis(3-hydroxytetradecanoyl)-D-glucosaminyl-1,6-beta-D-glucosamine 1,4'-bisphosphate. ATP + Lipid A disaccharide <=> ADP + 2,3,2'3'-Tetrakis(3-hydroxytetradecanoyl)-D-glucosaminyl-1,6-beta-D-glucosamine 1,4'-bisphosphate (R04657, EC 2.7.1.130). Catalysed by tetraacyldisaccharide 4'-kinase: D5085_06550.

Other genes on the map
  waaF (D5085_10030): lipopolysaccharide heptosyltransferase II [K02843; EC 2.4.99.24]

The pathway described above: Lipopolysaccharide biosynthesis - Ectothiorhodospiraceae bacterium BW-2
KEGG pathway ebx00540
Class: Metabolism > Glycan biosynthesis and metabolism

Lipopolysaccharide (LPS) is the major component of the outer membrane of Gram-negative bacteria consisting of three domains: a hydrophobic anchor called lipid A, a non-repeating core oligosaccharide (OS) and a repetitive glycan polymer called O-antigen or O-polysaccharide (O-PS). The enzymes for the biosynthesis of lipid A are well conserved among Gram-negative bacterial species. The core OS connecting lipid A with O-antigen is divided into inner and outer parts. Five core types, K-12 and R1-R4, are identified in Escherichia coli, with the common inner part composed of Kdo (ketodeoxyoctulosonic acid) and Hep (heptose) residues and the outer part made of various sugar residues. O-antigen is the most variable part used for serotyping of pathogenic Escherichia coli, where about 170 types are known. All three domains are involved in toxicity, pathogenicity, antimicrobial resistance and other activities.
